GDP-alpha-D-mannose biosynthesis in Arcanobacterium bovis

Class: Nucleotide-sugar biosynthesis. Proteins placed by automatic annotation (unreviewed entries).

Other members. Genes: EZJ44_04105 (A0A4Q9V077)
